Asparagine biosynthesis in Archaeoglobus fulgidus DSM 4304

Genome GCF_000008665.1 (Euryarchaeota); 1 of 2 orthologous groups present.

- AsnB, Asparagine synthetase B (glutamine-hydrolyzing) (COG0367; EC 6.3.5.4): AF_RS07260 (WP_010878936.1, 371 aa)
  L-aspartate + L-glutamine + ATP + H2O = L-asparagine + L-glutamate + AMP + diphosphate + H(+)
Not found in this genome: AsnA (COG2502)
